IMP biosynthesis via de novo pathway in Methylobacterium planeticum

Class: Purine metabolism. Proteins placed by automatic annotation (unreviewed entries).

Sub-pathway: IMP from 5-formamido-1-(5-phospho-D-ribosyl)imidazole-4-carboxamide
Step 1 of 1: IMP cyclohydrolase (EC 3.5.4.10); phosphoribosylaminoimidazolecarboxamide formyltransferase (EC 2.1.2.3). Genes: purH (F6X51_07255, A0A6N6MW08)
  IMP + H2O = 5-formamido-1-(5-phospho-D-ribosyl)imidazole-4-carboxamide [RHEA:18445]
  (6R)-10-formyltetrahydrofolate + 5-amino-1-(5-phospho-beta-D-ribosyl)imidazole-4-carboxamide = 5-formamido-1-(5-phospho-D-ribosyl)imidazole-4-carboxamide + (6S)-5,6,7,8-tetrahydrofolate [RHEA:22192]

Sub-pathway: N(1)-(5-phospho-D-ribosyl)glycinamide from 5-phospho-alpha-D-ribose 1-diphosphate
Step 1 of 2: amidophosphoribosyltransferase (EC 2.4.2.14). Genes: purF (F6X51_00300, A0A6N6MYA0)
  5-phospho-beta-D-ribosylamine + L-glutamate + diphosphate = 5-phospho-alpha-D-ribose 1-diphosphate + L-glutamine + H2O [RHEA:14905]
Step 2 of 2: phosphoribosylamine--glycine ligase (EC 6.3.4.13). Genes: purD (F6X51_12970, A0A6N6MPG8)
  5-phospho-beta-D-ribosylamine + glycine + ATP = N(1)-(5-phospho-beta-D-ribosyl)glycinamide + ADP + phosphate + H(+) [RHEA:17453]

Sub-pathway: N(2)-formyl-N(1)-(5-phospho-D-ribosyl)glycinamide from N(1)-(5-phospho-D-ribosyl)glycinamide (10-formyl THF route)
Step 1 of 1: phosphoribosylglycinamide formyltransferase 1 (EC 2.1.2.2). Genes: purN (F6X51_17590, A0A6N6MPA5)
  N(1)-(5-phospho-beta-D-ribosyl)glycinamide + (6R)-10-formyltetrahydrofolate = N(2)-formyl-N(1)-(5-phospho-beta-D-ribosyl)glycinamide + (6S)-5,6,7,8-tetrahydrofolate + H(+) [RHEA:15053]

Sub-pathway: 5-amino-1-(5-phospho-D-ribosyl)imidazole from N(2)-formyl-N(1)-(5-phospho-D-ribosyl)glycinamide
Step 1 of 2: phosphoribosylformylglycinamidine synthase (EC 6.3.5.3). Genes: purL (F6X51_06545, A0A6N6MSI1), purS (F6X51_03785, A0A6N6MZE5)
  N(2)-formyl-N(1)-(5-phospho-beta-D-ribosyl)glycinamide + L-glutamine + ATP + H2O = 2-formamido-N(1)-(5-O-phospho-beta-D-ribosyl)acetamidine + L-glutamate + ADP + phosphate + H(+) [RHEA:17129]
Step 1 of 2: phosphoribosylformylglycinamidine synthase (EC 6.3.5.3); glutaminase (EC 3.5.1.2). Genes: purQ (F6X51_03790, A0A6N6MWH0)
  N(2)-formyl-N(1)-(5-phospho-beta-D-ribosyl)glycinamide + L-glutamine + ATP + H2O = 2-formamido-N(1)-(5-O-phospho-beta-D-ribosyl)acetamidine + L-glutamate + ADP + phosphate + H(+) [RHEA:17129]
  L-glutamine + H2O = L-glutamate + NH4(+) [RHEA:15889]
Step 2 of 2: phosphoribosylformylglycinamidine cyclo-ligase (EC 6.3.3.1). Genes: purM (F6X51_17595, A0A6N6MP31)
  2-formamido-N(1)-(5-O-phospho-beta-D-ribosyl)acetamidine + ATP = 5-amino-1-(5-phospho-beta-D-ribosyl)imidazole + ADP + phosphate + H(+) [RHEA:23032]

Sub-pathway: 5-amino-1-(5-phospho-D-ribosyl)imidazole-4-carboxylate from 5-amino-1-(5-phospho-D-ribosyl)imidazole (N5-CAIR route)
Step 1 of 2: 5-(carboxyamino)imidazole ribonucleotide synthase (EC 6.3.4.18). Genes: purK (F6X51_13670, A0A6N6MTV0)
  5-amino-1-(5-phospho-beta-D-ribosyl)imidazole + hydrogencarbonate + ATP = 5-carboxyamino-1-(5-phospho-D-ribosyl)imidazole + ADP + phosphate + 2 H(+) [RHEA:19317]
Step 2 of 2: 5-(carboxyamino)imidazole ribonucleotide mutase (EC 5.4.99.18). Genes: purE (F6X51_13675, A0A6N6MPT8)
  5-carboxyamino-1-(5-phospho-D-ribosyl)imidazole + H(+) = 5-amino-1-(5-phospho-D-ribosyl)imidazole-4-carboxylate [RHEA:13193]

Sub-pathway: 5-amino-1-(5-phospho-D-ribosyl)imidazole-4-carboxamide from 5-amino-1-(5-phospho-D-ribosyl)imidazole-4-carboxylate
Step 1 of 2: phosphoribosylaminoimidazolesuccinocarboxamide synthase (EC 6.3.2.6). Genes: purC (F6X51_11265, A0A6N6MVK7), purC (F6X51_03735, A0A6N6MXY2)
  5-amino-1-(5-phospho-D-ribosyl)imidazole-4-carboxylate + L-aspartate + ATP = (2S)-2-[5-amino-1-(5-phospho-beta-D-ribosyl)imidazole-4-carboxamido]succinate + ADP + phosphate + 2 H(+) [RHEA:22628]
Step 2 of 2: adenylosuccinate lyase (EC 4.3.2.2). Genes: F6X51_10695 (A0A6N6MQ17)
  N(6)-(1,2-dicarboxyethyl)-AMP = fumarate + AMP [RHEA:16853]
  (2S)-2-[5-amino-1-(5-phospho-beta-D-ribosyl)imidazole-4-carboxamido]succinate = 5-amino-1-(5-phospho-beta-D-ribosyl)imidazole-4-carboxamide + fumarate [RHEA:23920]
